Organism: Oryza sativa Japonica Group
Source: PlantRegMap

Genes with the motif in their promoter (823):
ACA1, ChrSy.fgenesh.gene.16, ChrSy.fgenesh.gene.58, ChrSy.fgenesh.gene.65, ChrUn.fgenesh.gene.56, ChrUn.fgenesh.gene.93, CPK24, LOC_Os01g01160, LOC_Os01g01740, LOC_Os01g01925, LOC_Os01g02690, LOC_Os01g03220, LOC_Os01g03310, LOC_Os01g05540, LOC_Os01g06130, LOC_Os01g07212, LOC_Os01g09080, LOC_Os01g11700, LOC_Os01g14250, LOC_Os01g15010, LOC_Os01g15240, LOC_Os01g15530, LOC_Os01g15890, LOC_Os01g15910, LOC_Os01g16210,
LOC_Os01g20730, LOC_Os01g20940, LOC_Os01g20950, LOC_Os01g21440, LOC_Os01g23620, LOC_Os01g24370, LOC_Os01g24800, LOC_Os01g27130, LOC_Os01g27230, LOC_Os01g27620, LOC_Os01g28882, LOC_Os01g29280, LOC_Os01g31130, LOC_Os01g32310, LOC_Os01g33204, LOC_Os01g33360, LOC_Os01g34910, LOC_Os01g36080, LOC_Os01g36820, LOC_Os01g37020, LOC_Os01g37530, LOC_Os01g38000, LOC_Os01g38270, LOC_Os01g41220, LOC_Os01g41430,
LOC_Os01g41930, LOC_Os01g46820, LOC_Os01g49370, LOC_Os01g49380, LOC_Os01g50060, LOC_Os01g52110, LOC_Os01g52120, LOC_Os01g52250, LOC_Os01g52330, LOC_Os01g53810, LOC_Os01g55500, LOC_Os01g58080, LOC_Os01g59050, LOC_Os01g59550, LOC_Os01g59750, LOC_Os01g59970, LOC_Os01g60050, LOC_Os01g62170, LOC_Os01g62490, LOC_Os01g62510, LOC_Os01g62520, LOC_Os01g62570, LOC_Os01g63810, LOC_Os01g65080, LOC_Os01g65090,
LOC_Os01g65440, LOC_Os01g66030, LOC_Os01g66040, LOC_Os01g66280, LOC_Os01g67054, LOC_Os01g68960, LOC_Os01g70000, LOC_Os01g70170, LOC_Os01g70370, LOC_Os01g70430, LOC_Os01g70640, LOC_Os01g72590, LOC_Os01g72760, LOC_Os01g72960, LOC_Os01g73250, LOC_Os01g73514, LOC_Os02g01890, LOC_Os02g02000, LOC_Os02g02530, LOC_Os02g02970, LOC_Os02g04530, LOC_Os02g04620, LOC_Os02g04650, LOC_Os02g04710, LOC_Os02g05630,
LOC_Os02g05820, LOC_Os02g06370, LOC_Os02g10940, LOC_Os02g11870, LOC_Os02g12050, LOC_Os02g12350, LOC_Os02g13030, LOC_Os02g13040, LOC_Os02g13650, LOC_Os02g13710, LOC_Os02g14510, LOC_Os02g15100, LOC_Os02g15420, LOC_Os02g15960, LOC_Os02g16740, LOC_Os02g17170, LOC_Os02g17770, LOC_Os02g18030, LOC_Os02g18954, LOC_Os02g20620, LOC_Os02g20740, LOC_Os02g21170, LOC_Os02g27210, LOC_Os02g29730, LOC_Os02g29740,
LOC_Os02g29820, LOC_Os02g30140, LOC_Os02g30230, LOC_Os02g32690, LOC_Os02g32900, LOC_Os02g33500, LOC_Os02g34120, LOC_Os02g34610, LOC_Os02g34930, LOC_Os02g35210, LOC_Os02g35440, LOC_Os02g35680, LOC_Os02g35920, LOC_Os02g36090, LOC_Os02g36264, LOC_Os02g36520, LOC_Os02g37210, LOC_Os02g38880, LOC_Os02g38940, LOC_Os02g40270, LOC_Os02g41920, LOC_Os02g44132, LOC_Os02g45040, LOC_Os02g45344, LOC_Os02g45890,
LOC_Os02g47300, LOC_Os02g49070, LOC_Os02g50420, LOC_Os02g51180, LOC_Os02g51460, LOC_Os02g53140, LOC_Os02g53350, LOC_Os02g53430, LOC_Os02g55530, LOC_Os02g56420, LOC_Os02g57580, LOC_Os02g57760, LOC_Os02g58100, LOC_Os03g01230, LOC_Os03g01700, LOC_Os03g02762, LOC_Os03g05049, LOC_Os03g05620, LOC_Os03g05710, LOC_Os03g08770, LOC_Os03g09140, LOC_Os03g09920, LOC_Os03g09970, LOC_Os03g10360, LOC_Os03g10469,
LOC_Os03g10900, LOC_Os03g11680, LOC_Os03g11890, LOC_Os03g11980, LOC_Os03g11990, LOC_Os03g12720, LOC_Os03g13250, LOC_Os03g13590, LOC_Os03g14390, LOC_Os03g24090, LOC_Os03g24170, LOC_Os03g24450, LOC_Os03g25470, LOC_Os03g26930, LOC_Os03g26980, LOC_Os03g27190, LOC_Os03g27340, LOC_Os03g27350, LOC_Os03g27460, LOC_Os03g28400, LOC_Os03g29360, LOC_Os03g29920, LOC_Os03g30200, LOC_Os03g32050, LOC_Os03g32070,
LOC_Os03g32450, LOC_Os03g33012, LOC_Os03g35940, LOC_Os03g35960, LOC_Os03g37878, LOC_Os03g38710, LOC_Os03g39540, LOC_Os03g39598, LOC_Os03g39980, LOC_Os03g40300, LOC_Os03g40310, LOC_Os03g41400, LOC_Os03g43500, LOC_Os03g45710, LOC_Os03g47270, LOC_Os03g47420, LOC_Os03g48235, LOC_Os03g48370, LOC_Os03g48660, LOC_Os03g49310, LOC_Os03g50130, LOC_Os03g50860, LOC_Os03g52130, LOC_Os03g52330, LOC_Os03g54980,
LOC_Os03g55890, LOC_Os03g56420, LOC_Os03g57270, LOC_Os03g58260, LOC_Os03g58420, LOC_Os03g58970, LOC_Os03g59040, LOC_Os03g59080, LOC_Os03g59590, LOC_Os03g60430, LOC_Os03g61090, LOC_Os03g61170, LOC_Os03g61310, LOC_Os03g61760, LOC_Os03g61980, LOC_Os03g62820, LOC_Os03g63050, LOC_Os03g63090, LOC_Os03g64060, LOC_Os04g01510, LOC_Os04g01650, LOC_Os04g03050, LOC_Os04g03830, LOC_Os04g08290, LOC_Os04g08310,
LOC_Os04g08660, LOC_Os04g09590, LOC_Os04g09604, LOC_Os04g10150, LOC_Os04g10310, LOC_Os04g11970, LOC_Os04g14304, LOC_Os04g14450, LOC_Os04g17030, LOC_Os04g17980, LOC_Os04g18540, LOC_Os04g20400, LOC_Os04g21750, LOC_Os04g22120, LOC_Os04g22870, LOC_Os04g23070, LOC_Os04g23280, LOC_Os04g23410, LOC_Os04g23600, LOC_Os04g25360, LOC_Os04g25520, LOC_Os04g25990, LOC_Os04g27300, LOC_Os04g29030, LOC_Os04g29760,
LOC_Os04g30030, LOC_Os04g30250, LOC_Os04g30420, LOC_Os04g30660, LOC_Os04g30840, LOC_Os04g31110, LOC_Os04g31360, LOC_Os04g31420, LOC_Os04g32220, LOC_Os04g32320, LOC_Os04g32840, LOC_Os04g33040, LOC_Os04g34720, LOC_Os04g34984, LOC_Os04g37970, LOC_Os04g38720, LOC_Os04g39270, LOC_Os04g41180, LOC_Os04g41260, LOC_Os04g42540, LOC_Os04g44020, LOC_Os04g44260, LOC_Os04g44950, LOC_Os04g47810, LOC_Os04g47906,
LOC_Os04g48020, LOC_Os04g48710, LOC_Os04g51792, LOC_Os04g52210, LOC_Os04g52380, LOC_Os04g52684, LOC_Os04g52780, LOC_Os04g53000, LOC_Os04g54759, LOC_Os04g55850, LOC_Os04g56130, LOC_Os04g56480, LOC_Os04g57330, LOC_Os04g57950, LOC_Os04g58020, LOC_Os05g01090, LOC_Os05g01880, LOC_Os05g01890, LOC_Os05g02010, LOC_Os05g02110, LOC_Os05g02390, LOC_Os05g03060, LOC_Os05g03410, LOC_Os05g03590, LOC_Os05g04150,
LOC_Os05g04584, LOC_Os05g04640, LOC_Os05g04740, LOC_Os05g04930, LOC_Os05g06650, LOC_Os05g07420, LOC_Os05g08280, LOC_Os05g08490, LOC_Os05g08540, LOC_Os05g08660, LOC_Os05g08990, LOC_Os05g11070, LOC_Os05g11610, LOC_Os05g11840, LOC_Os05g12050, LOC_Os05g12280, LOC_Os05g14710, LOC_Os05g14960, LOC_Os05g16420, LOC_Os05g16450, LOC_Os05g16690, LOC_Os05g16810, LOC_Os05g18940, LOC_Os05g19150, LOC_Os05g19600,
LOC_Os05g19640, LOC_Os05g22680, LOC_Os05g23140, LOC_Os05g23490, LOC_Os05g24200, LOC_Os05g25750, LOC_Os05g26740, LOC_Os05g28404, LOC_Os05g29750, LOC_Os05g29790, LOC_Os05g29950, LOC_Os05g30940, LOC_Os05g31170, LOC_Os05g31254, LOC_Os05g31360, LOC_Os05g31650, LOC_Os05g31730, LOC_Os05g31780, LOC_Os05g32330, LOC_Os05g32430, LOC_Os05g33590, LOC_Os05g33750, LOC_Os05g34220, LOC_Os05g34550, LOC_Os05g35800,
LOC_Os05g36300, LOC_Os05g37610, LOC_Os05g38590, LOC_Os05g39050, LOC_Os05g39790, LOC_Os05g41400, LOC_Os05g41960, LOC_Os05g43220, LOC_Os05g43590, LOC_Os05g43890, LOC_Os05g44030, LOC_Os05g44640, LOC_Os05g44960, LOC_Os05g44990, LOC_Os05g45110, LOC_Os05g46340, LOC_Os05g47920, LOC_Os05g48140, LOC_Os05g49640, LOC_Os05g49870, LOC_Os05g50710, LOC_Os05g50720, LOC_Os05g50920, LOC_Os05g51100, LOC_Os05g51470,
LOC_Os06g02790, LOC_Os06g03440, LOC_Os06g04000, LOC_Os06g04500, LOC_Os06g04600, LOC_Os06g05020, LOC_Os06g05880, LOC_Os06g06570, LOC_Os06g06620, LOC_Os06g07350, LOC_Os06g07360, LOC_Os06g07540, LOC_Os06g08110, LOC_Os06g08190, LOC_Os06g08230, LOC_Os06g08910, LOC_Os06g09090, LOC_Os06g09250, LOC_Os06g11200, LOC_Os06g12730, LOC_Os06g13090, LOC_Os06g13280, LOC_Os06g15730, LOC_Os06g16640, LOC_Os06g16790,
LOC_Os06g17490, LOC_Os06g18000, LOC_Os06g18820, LOC_Os06g19010, LOC_Os06g19250, LOC_Os06g20400, LOC_Os06g22060, LOC_Os06g22100, LOC_Os06g22440, LOC_Os06g24420, LOC_Os06g24720, LOC_Os06g24840, LOC_Os06g25190, LOC_Os06g27880, LOC_Os06g29540, LOC_Os06g30500, LOC_Os06g30650, LOC_Os06g31120, LOC_Os06g32220, LOC_Os06g33370, LOC_Os06g34070, LOC_Os06g34450, LOC_Os06g34850, LOC_Os06g36270, LOC_Os06g37590,
LOC_Os06g38070, LOC_Os06g38660, LOC_Os06g39870, LOC_Os06g41990, LOC_Os06g42140, LOC_Os06g42740, LOC_Os06g43210, LOC_Os06g43410, LOC_Os06g43670, LOC_Os06g44040, LOC_Os06g44310, LOC_Os06g44320, LOC_Os06g44360, LOC_Os06g44420, LOC_Os06g45310, LOC_Os06g45950, LOC_Os06g47570, LOC_Os06g47580, LOC_Os06g49800, LOC_Os06g50499, LOC_Os06g50530, LOC_Os07g02120, LOC_Os07g02330, LOC_Os07g02600, LOC_Os07g02674,
LOC_Os07g03600, LOC_Os07g03680, LOC_Os07g04440, LOC_Os07g05540, LOC_Os07g05610, LOC_Os07g05660, LOC_Os07g06700, LOC_Os07g07160, LOC_Os07g07715, LOC_Os07g07760, LOC_Os07g07780, LOC_Os07g08190, LOC_Os07g08350, LOC_Os07g09020, LOC_Os07g17170, LOC_Os07g17400, LOC_Os07g18240, LOC_Os07g19410, LOC_Os07g20300, LOC_Os07g25870, LOC_Os07g26600, LOC_Os07g26730, LOC_Os07g28640, LOC_Os07g28940, LOC_Os07g28960,
LOC_Os07g29570, LOC_Os07g31560, LOC_Os07g32129, LOC_Os07g32150, LOC_Os07g33150, LOC_Os07g34270, LOC_Os07g34400, LOC_Os07g35500, LOC_Os07g35510, LOC_Os07g36510, LOC_Os07g36750, LOC_Os07g37050, LOC_Os07g38120, LOC_Os07g38610, LOC_Os07g38970, LOC_Os07g39210, LOC_Os07g39330, LOC_Os07g39460, LOC_Os07g40224, LOC_Os07g40810, LOC_Os07g42430, LOC_Os07g43120, LOC_Os07g43980, LOC_Os07g44000, LOC_Os07g44110,
LOC_Os07g44200, LOC_Os07g44800, LOC_Os07g45330, LOC_Os07g46200, LOC_Os07g46780, LOC_Os07g49120, LOC_Os07g49370, LOC_Os08g01080, LOC_Os08g01110, LOC_Os08g01140, LOC_Os08g01830, LOC_Os08g02320, LOC_Os08g02850, LOC_Os08g03320, LOC_Os08g04100, LOC_Os08g05340, LOC_Os08g05480, LOC_Os08g05590, LOC_Os08g05700, LOC_Os08g05830, LOC_Os08g06130, LOC_Os08g06250, LOC_Os08g06490, LOC_Os08g07330, LOC_Os08g07760,
LOC_Os08g08130, LOC_Os08g08190, LOC_Os08g08340, LOC_Os08g08710, LOC_Os08g08750, LOC_Os08g09320, LOC_Os08g09590, LOC_Os08g10340, LOC_Os08g10410, LOC_Os08g13050, LOC_Os08g13170, LOC_Os08g13430, LOC_Os08g14070, LOC_Os08g14810, LOC_Os08g16430, LOC_Os08g16640, LOC_Os08g16820, LOC_Os08g17690, LOC_Os08g17810, LOC_Os08g24380, LOC_Os08g28060, LOC_Os08g28490, LOC_Os08g28880, LOC_Os08g29630, LOC_Os08g30080,
LOC_Os08g30554, LOC_Os08g31569, LOC_Os08g31840, LOC_Os08g32170, LOC_Os08g32870, LOC_Os08g33200, LOC_Os08g36188, LOC_Os08g39170, LOC_Os08g40940, LOC_Os08g41880, LOC_Os08g43000, LOC_Os08g43440, LOC_Os08g44350, LOC_Os08g44460, LOC_Os08g45210, LOC_Os09g02320, LOC_Os09g03780, LOC_Os09g05050, LOC_Os09g09260, LOC_Os09g09270, LOC_Os09g09830, LOC_Os09g11970, LOC_Os09g12840, LOC_Os09g14580, LOC_Os09g14610,
LOC_Os09g14900, LOC_Os09g14920, LOC_Os09g15020, LOC_Os09g15140, LOC_Os09g15190, LOC_Os09g15389, LOC_Os09g15480, LOC_Os09g15560, LOC_Os09g16400, LOC_Os09g16740, LOC_Os09g16995, LOC_Os09g17329, LOC_Os09g17490, LOC_Os09g19900, LOC_Os09g20700, LOC_Os09g21250, LOC_Os09g22470, LOC_Os09g23560, LOC_Os09g23710, LOC_Os09g23810, LOC_Os09g25040, LOC_Os09g25640, LOC_Os09g26190, LOC_Os09g29200, LOC_Os09g31260,
LOC_Os09g33810, LOC_Os09g33970, LOC_Os09g34010, LOC_Os09g36400, LOC_Os09g37040, LOC_Os09g37110, LOC_Os09g37180, LOC_Os09g37710, LOC_Os09g39160, LOC_Os10g01100, LOC_Os10g01530, LOC_Os10g02620, LOC_Os10g02644, LOC_Os10g03490, LOC_Os10g03760, LOC_Os10g04580, LOC_Os10g04740, LOC_Os10g06610, LOC_Os10g07970, LOC_Os10g08050, LOC_Os10g09080, LOC_Os10g09500, LOC_Os10g11012, LOC_Os10g11920, LOC_Os10g14194,
LOC_Os10g16890, LOC_Os10g18460, LOC_Os10g24020, LOC_Os10g24030, LOC_Os10g24800, LOC_Os10g24910, LOC_Os10g25040, LOC_Os10g25420, LOC_Os10g25870, LOC_Os10g27274, LOC_Os10g27340, LOC_Os10g29110, LOC_Os10g29120, LOC_Os10g29590, LOC_Os10g30090, LOC_Os10g30930, LOC_Os10g31460, LOC_Os10g33210, LOC_Os10g34000, LOC_Os10g34020, LOC_Os10g35090, LOC_Os10g35690, LOC_Os10g36500, LOC_Os10g36670, LOC_Os10g37100,
LOC_Os10g37110, LOC_Os10g37630, LOC_Os10g38820, LOC_Os10g38930, LOC_Os10g39020, LOC_Os10g39560, LOC_Os10g39770, LOC_Os10g40490, LOC_Os10g40590, LOC_Os10g40740, LOC_Os10g41230, LOC_Os10g41790, LOC_Os10g42550, LOC_Os10g42620, LOC_Os10g42900, LOC_Os11g01250, LOC_Os11g03210, LOC_Os11g03880, LOC_Os11g04840, LOC_Os11g04900, LOC_Os11g05030, LOC_Os11g05780, LOC_Os11g05880, LOC_Os11g06600, LOC_Os11g07000,
LOC_Os11g07190, LOC_Os11g07230, LOC_Os11g07670, LOC_Os11g08550, LOC_Os11g10180, LOC_Os11g10940, LOC_Os11g11550, LOC_Os11g11920, LOC_Os11g13970, LOC_Os11g15220, LOC_Os11g15230, LOC_Os11g15300, LOC_Os11g16280, LOC_Os11g16420, LOC_Os11g17430, LOC_Os11g17440, LOC_Os11g18450, LOC_Os11g19070, LOC_Os11g23930, LOC_Os11g27430, LOC_Os11g28530, LOC_Os11g29090, LOC_Os11g29350, LOC_Os11g29710, LOC_Os11g30770,
LOC_Os11g30960, LOC_Os11g32020, LOC_Os11g32500, LOC_Os11g33394, LOC_Os11g33410, LOC_Os11g34340, LOC_Os11g34350, LOC_Os11g34920, LOC_Os11g36400, LOC_Os11g37110, LOC_Os11g38040, LOC_Os11g38840, LOC_Os11g39030, LOC_Os11g39254, LOC_Os11g39260, LOC_Os11g39430, LOC_Os11g39830, LOC_Os11g40930, LOC_Os11g41230, LOC_Os11g41590, LOC_Os11g41690, LOC_Os11g41875, LOC_Os11g42360, LOC_Os11g43480, LOC_Os11g43520,
LOC_Os11g43950, LOC_Os11g44310, LOC_Os11g44440, LOC_Os11g44670, LOC_Os11g44680, LOC_Os11g45130, LOC_Os11g45940, LOC_Os11g47630, LOC_Os11g47944, LOC_Os12g01690, LOC_Os12g02340, LOC_Os12g03700, LOC_Os12g04290, LOC_Os12g04710, LOC_Os12g05570, LOC_Os12g06100, LOC_Os12g06180, LOC_Os12g07530, LOC_Os12g07790, LOC_Os12g07820, LOC_Os12g07830, LOC_Os12g08410, LOC_Os12g09070, LOC_Os12g09240, LOC_Os12g10510,
LOC_Os12g10660, LOC_Os12g12310, LOC_Os12g13010, LOC_Os12g13230, LOC_Os12g14670, LOC_Os12g15470, LOC_Os12g16390, LOC_Os12g16540, LOC_Os12g20350, LOC_Os12g24730, LOC_Os12g26260, LOC_Os12g27480, LOC_Os12g28970, LOC_Os12g29000, LOC_Os12g29650, LOC_Os12g29700, LOC_Os12g30480, LOC_Os12g31490, LOC_Os12g31790, LOC_Os12g31800, LOC_Os12g32250, LOC_Os12g32660, LOC_Os12g32710, LOC_Os12g32790, LOC_Os12g32880,
LOC_Os12g34920, LOC_Os12g36670, LOC_Os12g37510, LOC_Os12g37600, LOC_Os12g37770, LOC_Os12g38210, LOC_Os12g39230, LOC_Os12g39320, LOC_Os12g39330, LOC_Os12g39660, LOC_Os12g39880, LOC_Os12g40180, LOC_Os12g40300, LOC_Os12g41090, LOC_Os12g41210, LOC_Os12g42090, LOC_Os12g43150, LOC_Os12g43550, LOC_Os12g43990, LOC_Os12g44020, LOC_Os12g44190, LOC_Os12g44260, WRKY51

Regulon: LOC_Os09g16510 targets
